# beta-Lactam resistance - Aeromonas simiae
KEGG pathway asim01501
Organism: Aeromonas simiae (Prokaryotes > Bacteria > other Gammaproteobacteria > Aeromonas)
Projected from a reference pathway through KEGG orthologs, so not all of it need apply to this organism.
Class: Human Diseases > Drug resistance: antimicrobial

Interactions and regulation (reference wiring, genes placed by orthology):
* Key: -> activation, -| inhibition, => induced expression, =| repressed expression, --- binding, -+- dissociation, ..> indirect effect, -/- lost interaction, ... state change.
* FE240_06630 [ompF] -> beta-Lactam antibiotics
* beta-Lactam antibiotics -| FE240_14530 [mrcA]; mrdA; the complex of FE240_04325 [acrB] group (FE240_04325 [acrB], FE240_05085 [acrB], FE240_05275 [acrB], FE240_11495 [acrB], FE240_16830 [acrB], FE240_04815 [adeB]) + FE240_04320 [acrA] group (FE240_04320 [acrA], FE240_05080 [acrA], FE240_05280 [acrA], FE240_11500 [acrA], FE240_16825 [acrA], FE240_04820 [adeA]) + tolC/FE240_03860 [tolC]
* beta-Lactam antibiotics -> FE240_12420 [ampG]; oppB group (oppB, oppC, FE240_05605 [oppA], FE240_07520 [oppA], FE240_11385 [oppA], FE240_13260 [oppA], FE240_11370 [oppD], FE240_11365 [oppF]) (indirect effect)
* FE240_16820 [acrR] =| FE240_05080 [acrA] group (FE240_04320 [acrA], FE240_05080 [acrA], FE240_05280 [acrA], FE240_11500 [acrA], FE240_16825 [acrA]); FE240_05085 [acrB] group (FE240_04325 [acrB], FE240_05085 [acrB], FE240_05275 [acrB], FE240_11495 [acrB], FE240_16830 [acrB])
* FE240_04830 [adeS] -> FE240_04820 [adeA]; FE240_04815 [adeB] (indirect effect)
* blaOXA/FE240_15565 [blaOXA-10] -| beta-Lactam antibiotics
* FE240_04825 [adeR] -> FE240_04820 [adeA]; FE240_04815 [adeB] (indirect effect)

Genes:
* FE240_06630: porin [K09476]
* FE240_12420: AmpG family muropeptide MFS transporter [K08218]
* FE240_05605: peptide ABC transporter substrate-binding protein [K15580]
* FE240_07520: peptide ABC transporter substrate-binding protein [K15580]
* FE240_11385: oligopeptide ABC transporter substrate-binding protein OppA [K15580]
* FE240_13260: peptide ABC transporter substrate-binding protein [K15580]
* oppB (FE240_11380): oligopeptide ABC transporter permease OppB [K15581]
* oppC (FE240_11375): oligopeptide ABC transporter permease OppC [K15582]
* FE240_11370: ABC transporter ATP-binding protein [K15583]
* FE240_11365: ABC transporter ATP-binding protein [K10823]
* FE240_16820: TetR/AcrR family transcriptional regulator [K18136]
* FE240_04320: efflux RND transporter periplasmic adaptor subunit [K03585]
* FE240_05080: efflux RND transporter periplasmic adaptor subunit [K03585]
* FE240_05280: efflux RND transporter periplasmic adaptor subunit [K03585]
* FE240_11500: efflux RND transporter periplasmic adaptor subunit [K03585]
* FE240_16825: efflux RND transporter periplasmic adaptor subunit [K03585]
* FE240_04325: efflux RND transporter permease subunit [K18138]
* FE240_05085: efflux RND transporter permease subunit [K18138]
* FE240_05275: multidrug efflux RND transporter permease subunit [K18138]
* FE240_11495: efflux RND transporter permease subunit [K18138]
* FE240_16830: multidrug efflux RND transporter permease subunit [K18138]
* FE240_04830: HAMP domain-containing histidine kinase [K18143; EC 2.7.13.3]
* FE240_04825: response regulator transcription factor [K18144]
* FE240_04820: efflux RND transporter periplasmic adaptor subunit [K18145]
* FE240_04815: multidrug efflux RND transporter permease subunit [K18146]
* FE240_03860: TolC family protein [K12340]
* tolC (FE240_13615): outer membrane channel protein TolC [K12340]
* FE240_14530: PBP1A family penicillin-binding protein [K05366; EC 2.4.99.28, 3.4.16.4]
* mrdA (FE240_03075): penicillin-binding protein 2 [K05515; EC 3.4.16.4]
* FE240_15565: oxacillin-hydrolyzing class D beta-lactamase OXA-10 [K18792; EC 3.5.2.6]
* blaOXA (FE240_17880): class D beta-lactamase [K19213; EC 3.5.2.6]

Modules complete in this genome:
* Multidrug resistance, efflux pump AdeABC (M00649)
